Organism: Pseudomonas batumici. Proteins placed by automatic annotation (unreviewed entries).

Sub-pathway: L-seryl-tRNA(Sec) from L-serine and tRNA(Sec)
Step 1 of 1: serine--tRNA ligase (EC 6.1.1.11). Genes: serS (UCMB321_3545, A0A0C2EVN6)
  tRNA(Sec) + L-serine + ATP = L-seryl-tRNA(Sec) + AMP + diphosphate + H(+) [RHEA:42580]
  tRNA(Ser) + L-serine + ATP = L-seryl-tRNA(Ser) + AMP + diphosphate + H(+) [RHEA:12292]

Sub-pathway: selenocysteinyl-tRNA(Sec) from L-seryl-tRNA(Sec) (bacterial route)
Step 1 of 1: L-seryl-tRNA(Sec) selenium transferase (EC 2.9.1.1). Genes: selA (UCMB321_2543, A0A0C2ECK5)
  L-seryl-tRNA(Sec) + selenophosphate + H(+) = L-selenocysteinyl-tRNA(Sec) + phosphate [RHEA:22728]

Pathway: selenocysteinyl-tRNA(Sec) biosynthesis (aminoacyl-trna biosynthesis) in Pseudomonas batumici.
